Pathway: RNA polymerase - Jiella pelagia
KEGG pathway jie03020
Organism: Jiella pelagia (Prokaryotes > Bacteria > Alphaproteobacteria > Jiella)
Derived from the reference map by orthology, which does not show that the pathway is active here.
Only part of this genome's gene assignments is listed here.
Class: Genetic Information Processing > Transcription

Genes
OH818_27255: DNA-directed RNA polymerase subunit alpha [K03040; EC 2.7.7.6]
rpoZ (OH818_06820): DNA-directed RNA polymerase subunit omega [K03060; EC 2.7.7.6]
